Glycogen biosynthesis in Fusarium acutatum

Class: Glycan biosynthesis. Proteins placed by automatic annotation (unreviewed entries).

Member: glycogen(starch) synthase (EC 2.4.1.11). Genes: FACUT_9556 (A0A8H4JK03)
  [(1->4)-alpha-D-glucosyl](n) + UDP-alpha-D-glucose = [(1->4)-alpha-D-glucosyl](n+1) + UDP + H(+) [RHEA:18549]
Other members. Genes: FACUT_6373 (A0A8H4NG76)
